Organism: Wielerella bovis 08LB461, genome GCF_022354425.1 (Betaproteobacteria); 14 of 25 orthologous groups of one pathway present.

- TssA, Type VI secretion system cap component TssA/VasJ/EvfE, contains ImpA_N domain (COG3515): MIS33_RS10240 (WP_249442422.1, 523 aa)
- TssB, Type VI secretion system sheath component TssB/VipA/Hcp2 (COG3516): MIS33_RS05950 (WP_249441752.1, 168 aa)
- TssC, Type VI secretion system sheath component TssC/VipB (COG3517): MIS33_RS05955 (WP_249441753.1, 512 aa)
- TssD, Type VI secretion system tube protein TssD/Hcp (COG3157): MIS33_RS05945 (WP_249441751.1, 162 aa)
- TssE, Type VI secretion system baseplate component TssE (COG3518): MIS33_RS05920 (WP_249441747.1, 137 aa)
- TssF, Type VI secretion system baseplate component TssF/VasA (COG3519): MIS33_RS05965 (WP_249446761.1, 590 aa), MIS33_RS05970 (WP_249442410.1, 49 aa), MIS33_RS10140 (WP_249446252.1, 576 aa)
- TssG, Type VI secretion system baseplate component TssG (COG3520): MIS33_RS05960 (WP_249446762.1, 376 aa)
- TssI, Type VI secretion system spike component VgrG/TssI (COG3501): MIS33_RS05865 (WP_249451397.1, 685 aa), MIS33_RS06025 (WP_249446753.1, 835 aa), MIS33_RS06040 (WP_249451399.1, 831 aa), MIS33_RS10125 (WP_249451500.1, 841 aa), MIS33_RS10235 (WP_249451502.1, 774 aa)
- TssJ, Type VI secretion system outer membrane lipoprotein TssJ/VasD/EvfM/SciN (COG3521): MIS33_RS05925 (WP_249446255.1, 176 aa)
- TssK, Type VI secretion system baseplate component TssK/ImpJ/VasE (COG3522): MIS33_RS05915 (WP_249446256.1, 449 aa)
- TssL, Type VI secretion system membrane component TssL/VasF/DotU (COG3455): MIS33_RS05910 (WP_249446257.1, 228 aa)
- TssM, Type VI secretion system membrane component TssM/ImcF/VasK (COG3523): MIS33_RS10245 (WP_249446772.1, 1091 aa)
- PAAR, Type VI secretion system tip component, contains N-terminal Pro-Ala-Ala-Arg (PAAR) domain (COG4104): MIS33_RS05900 (WP_249441743.1, 85 aa)
- TsiV, Type VI secretion system immunity protein TsiV (COG6046): MIS33_RS06015 (WP_249446755.1, 414 aa), MIS33_RS06030 (WP_249446769.1, 415 aa)
Not found in this genome: TssN (COG6047), TssO (COG6048), Fha1 (COG3456), TagF (COG3913), TagJ (COG4455), TagO (COG6040), Tai4 (COG6045), Tsi6 (COG6042), Tsi6 (COG6043), Tae4 (COG6044), VasL (COG6041)

Pathway or system: Type VI secretion system.
